One subsystem of AGORA2 Enterobacter aerogenes ERR2221162, a genome-scale metabolic model of Enterobacter aerogenes ERR2221162, version 2.01: 18 reactions and 21 genes.

1. aspartate kinase, irreversible
   L-aspartate + ATP => 4-Phospho-L-aspartate + ADP  (cytosol)
   Genes: ERR2221162.contigs.RAST.CDS.448 or ERR2221162.contigs.RAST.CDS.2738 or ERR2221162.contigs.RAST.CDS.2579 or ERR2221162.contigs.RAST.CDS.2840

2. aspartate-semialdehyde dehydrogenase, EC 1.2.1.11
   L-Aspartate 4-semialdehyde + NADP+ + phosphate <=> 4-Phospho-L-aspartate + H+ + NADPH  (cytosol)
   Genes: ERR2221162.contigs.RAST.CDS.163

3. homoserine dehydrogenase (NADH), EC 1.1.1.3
   L-homoserine + NAD+ <=> L-Aspartate 4-semialdehyde + H+ + NADH  (cytosol)
   Genes: ERR2221162.contigs.RAST.CDS.2738 or ERR2221162.contigs.RAST.CDS.2579

4. homoserine dehydrogenase (NADPH), EC 1.1.1.3
   L-homoserine + NADP+ <=> L-Aspartate 4-semialdehyde + H+ + NADPH  (cytosol)
   Genes: ERR2221162.contigs.RAST.CDS.2579 or ERR2221162.contigs.RAST.CDS.2738

5. homoserine kinase, EC 2.7.1.39
   ATP + L-homoserine => ADP + H+ + O-phosphonato-L-homoserine(2-)  (cytosol)
   Genes: ERR2221162.contigs.RAST.CDS.2580

6. Threonine Synthase, EC 4.2.3.1
   H2O + O-phosphonato-L-homoserine(2-) => phosphate + L-threonine  (cytosol)
   Genes: ERR2221162.contigs.RAST.CDS.2581

7. Threonine aldolase
   L-threonine => Acetaldehyde + Glycine  (cytosol)
   Genes: ERR2221162.contigs.RAST.CDS.1729

8. glycine-cleavage complex, EC 1.4.4.2
   Glycine + H+ + Lipoylprotein => S-Aminomethyldihydrolipoylprotein + CO2  (cytosol)
   Genes: ERR2221162.contigs.RAST.CDS.4167

9. glycine cleavage complex, EC 2.1.2.10
   S-Aminomethyldihydrolipoylprotein + 5,6,7,8-Tetrahydrofolate => Dihydrolipolprotein + 5,10-Methylenetetrahydrofolate + Ammonium  (cytosol)
   Genes: ERR2221162.contigs.RAST.CDS.4168 and ERR2221162.contigs.RAST.CDS.4169

10. glycine-cleavage complex, EC 1.8.1.4
   Dihydrolipolprotein + NAD+ => H+ + Lipoylprotein + NADH  (cytosol)
   Genes: (ERR2221162.contigs.RAST.CDS.4167 and ERR2221162.contigs.RAST.CDS.4168) or unknown genes and ERR2221162.contigs.RAST.CDS.4168)

11. Glycine Hydroxymethyltransferase, Reversible, EC 2.1.2.1
   L-serine + 5,6,7,8-Tetrahydrofolate <=> Glycine + H2O + 5,10-Methylenetetrahydrofolate  (cytosol)
   Genes: ERR2221162.contigs.RAST.CDS.1912

12. glycine C-acetyltransferase irreversible
   Acetyl-CoA + Glycine => L-2-amino-3-oxobutanoic acid + CoA  (cytosol)
   Genes: ERR2221162.contigs.RAST.CDS.3933

13. L-threonine dehydrogenase, EC 1.1.1.103
   NAD+ + L-threonine => L-2-amino-3-oxobutanoic acid + H+ + NADH  (cytosol)
   Genes: ERR2221162.contigs.RAST.CDS.3934

14. L-Threonine Deaminase, EC 4.3.1.19
   L-threonine => 2-Oxobutanoate + Ammonium  (cytosol)
   Genes: ERR2221162.contigs.RAST.CDS.225 or ERR2221162.contigs.RAST.CDS.2540

15. 3-Phospho-D-glycerateNAD+ 2-oxidoreductase, EC 1.1.1.95
   3-Phospho-D-glycerate + NAD+ <=> 3-phosphonatooxypyruvate(3-) + H+ + NADH  (cytosol)
   Genes: ERR2221162.contigs.RAST.CDS.2344 or ERR2221162.contigs.RAST.CDS.4176

16. Phosphoserine Transaminase, EC 2.6.1.52
   3-phosphonatooxypyruvate(3-) + L-glutamate => 2-Oxoglutarate + O-Phospho-L-serine  (cytosol)
   Genes: ERR2221162.contigs.RAST.CDS.2952

17. Phosphoserine Phosphatase (L-Serine), EC 3.1.3.3
   H2O + O-Phospho-L-serine => phosphate + L-serine  (cytosol)
   Genes: ERR2221162.contigs.RAST.CDS.2567

18. d_Serine deaminase, EC 4.3.1.18
   D-serine => Ammonium + Pyruvate  (cytosol)
   Genes: ERR2221162.contigs.RAST.CDS.3787

Genes: ERR2221162.contigs.RAST.CDS.163, ERR2221162.contigs.RAST.CDS.448, ERR2221162.contigs.RAST.CDS.2738, ERR2221162.contigs.RAST.CDS.2579, ERR2221162.contigs.RAST.CDS.2840, ERR2221162.contigs.RAST.CDS.4167, ERR2221162.contigs.RAST.CDS.4168, ERR2221162.contigs.RAST.CDS.4169, ERR2221162.contigs.RAST.CDS.1912, ERR2221162.contigs.RAST.CDS.3933, ERR2221162.contigs.RAST.CDS.2580, ERR2221162.contigs.RAST.CDS.2344, ERR2221162.contigs.RAST.CDS.4176, ERR2221162.contigs.RAST.CDS.2952, ERR2221162.contigs.RAST.CDS.2567, ERR2221162.contigs.RAST.CDS.3787, ERR2221162.contigs.RAST.CDS.1729, ERR2221162.contigs.RAST.CDS.3934, ERR2221162.contigs.RAST.CDS.225, ERR2221162.contigs.RAST.CDS.2540, ERR2221162.contigs.RAST.CDS.2581

Subsystem: Glycine, serine, alanine, and threonine metabolism